Nitrate reduction (assimilation) in Vreelandella populi

Class: Nitrogen metabolism. Proteins placed by automatic annotation (unreviewed entries).

Other members. Genes: ELY37_10345 (A0A3S0ZEB1)
